Organism: Cenchrus purpureus
Source: MapMan bin assignment (PLAZA 5.0)

Genes assigned to this bin (3):
- GWHGAORA029026
- GWHGAORA057445
- GWHGAORA057456

MapMan bin: DNA damage response > DNA repair polymerase activities > DNA polymerase (REV1)
Identifier: 14.2.5
Parent bin: DNA damage response > DNA repair polymerase activities
